L-threonine biosynthesis in Haloplanus salinus

Class: Amino-acid biosynthesis. Proteins placed by automatic annotation (unreviewed entries).

Sub-pathway: L-threonine from L-aspartate
Step 1 of 5: aspartate kinase (EC 2.7.2.4). Genes: DU504_07345 (A0A368NAG7)
  L-aspartate + ATP = 4-phospho-L-aspartate + ADP [RHEA:23776]
Step 4 of 5: homoserine kinase (EC 2.7.1.39). Genes: thrB (DU504_10245, A0A368NDK0)
  L-homoserine + ATP = O-phospho-L-homoserine + ADP + H(+) [RHEA:13985]
Step 5 of 5: threonine synthase (EC 4.2.3.1). Genes: DU504_07720 (A0A368N9H7)
  O-phospho-L-homoserine + H2O = L-threonine + phosphate [RHEA:10840]

Not placed at a step:
Other members. Genes: DU504_09360 (A0A368NB92)
